Organism: Alicycliphilus denitrificans K601. Proteins placed by automatic annotation (unreviewed entries).

Sub-pathway: FMN from riboflavin (ATP route)
Step 1 of 1: riboflavin kinase (EC 2.7.1.26); FAD synthase (EC 2.7.7.2). Genes: Alide2_3720 (F4GE83)
  riboflavin + ATP = FMN + ADP + H(+) [RHEA:14357]
  FMN + ATP + H(+) = FAD + diphosphate [RHEA:17237]

Pathway: FMN biosynthesis (cofactor biosynthesis) in Alicycliphilus denitrificans K601.
